Adenosylcobalamin biosynthesis in Thiocapsa rosea

Class: Cofactor biosynthesis. Proteins placed by automatic annotation (unreviewed entries).

Sub-pathway: cob(II)yrinate a,c-diamide from sirohydrochlorin (anaerobic route)
Step 6 of 10: cobalt-precorrin-5B (C(1))-methyltransferase (EC 2.1.1.195). Genes: cbiD (BDD21_5172, A0A495VDV7)
  Co-precorrin-5B + S-adenosyl-L-methionine = Co-precorrin-6A + S-adenosyl-L-homocysteine [RHEA:26285]
Step 10 of 10: cobyrinate a,c-diamide synthase (glutamine-hydrolyzing) (EC 6.3.5.11). Genes: cbiA (BDD21_3196, A0A495V8V4)
  cob(II)yrinate + 2 L-glutamine + 2 ATP + 2 H2O = cob(II)yrinate a,c diamide + 2 L-glutamate + 2 ADP + 2 phosphate + 2 H(+) [RHEA:26289]

Sub-pathway: adenosylcobalamin from cob(II)yrinate a,c-diamide
Step 2 of 7: corrinoid adenosyltransferase (EC 2.5.1.17). Genes: BDD21_2835 (A0A495V7L3)
  2 cob(II)yrinate a,c diamide + reduced [electron-transfer flavoprotein] + 2 ATP = 2 adenosylcob(III)yrinate a,c-diamide + 2 triphosphate + oxidized [electron-transfer flavoprotein] + 3 H(+) [RHEA:11528]
  2 cob(II)alamin + reduced [electron-transfer flavoprotein] + 2 ATP = 2 adenosylcob(III)alamin + 2 triphosphate + oxidized [electron-transfer flavoprotein] + 3 H(+) [RHEA:28671]
Step 5 of 7: adenosylcobinamide-phosphate guanylyltransferase (EC 2.7.7.62); adenosylcobinamide kinase (EC 2.7.1.156). Genes: BDD21_2836 (A0A495VAJ7)
  adenosylcob(III)inamide phosphate + GTP + H(+) = adenosylcob(III)inamide-GDP + diphosphate [RHEA:22712]
  adenosylcob(III)inamide + ATP = adenosylcob(III)inamide phosphate + ADP + H(+) [RHEA:15769]
  adenosylcob(III)inamide + GTP = adenosylcob(III)inamide phosphate + GDP + H(+) [RHEA:15765]
Step 7 of 7: adenosylcobinamide-GDP ribazoletransferase (EC 2.7.8.26). Genes: cobS (BDD21_2839, A0A495V9G9)
  alpha-ribazole 5'-phosphate + adenosylcob(III)inamide-GDP = adenosylcob(III)alamin 5'-phosphate + GMP + H(+) [RHEA:23560]
  alpha-ribazole + adenosylcob(III)inamide-GDP = adenosylcob(III)alamin + GMP + H(+) [RHEA:16049]

Sub-pathway: precorrin-2 from uroporphyrinogen III
Step 1 of 1: uroporphyrinogen-III C-methyltransferase (EC 2.1.1.107); precorrin-2 dehydrogenase (EC 1.3.1.76); sirohydrochlorin ferrochelatase (EC 4.99.1.4). Genes: cysG (BDD21_5120, A0A495VE34)
  uroporphyrinogen III + 2 S-adenosyl-L-methionine = precorrin-2 + 2 S-adenosyl-L-homocysteine + H(+) [RHEA:32459]
  precorrin-2 + NAD(+) = sirohydrochlorin + NADH + 2 H(+) [RHEA:15613]
  siroheme + 2 H(+) = sirohydrochlorin + Fe(2+) [RHEA:24360]

Not placed at a step:
Member: threonine-phosphate decarboxylase (EC 4.1.1.81). Genes: BDD21_4841 (A0A495VCY3)
  O-phospho-L-threonine + H(+) = (R)-1-aminopropan-2-yl phosphate + CO2 [RHEA:11492]
Other members. Genes: BDD21_2340 (A0A495V6B3), BDD21_3788 (A0A495VA63), cobD (BDD21_3827, A0A495VC11), cobQ (BDD21_4840, A0A495VFQ0), BDD21_5173 (A0A495VGJ7), BDD21_5171 (A0A495VGK3), BDD21_5174 (A0A495VI91)
